Organism: Massilia cavernae. Proteins placed by automatic annotation (unreviewed entries).

Sub-pathway: glycolate from 2-phosphoglycolate
Step 1 of 1: phosphoglycolate phosphatase (EC 3.1.3.18). Genes: D3872_00205 (A0A418Y8S7)
  2-phosphoglycolate + H2O = glycolate + phosphate [RHEA:14369]

Pathway: glycolate biosynthesis (organic acid metabolism) in Massilia cavernae.
